Asparagine biosynthesis in Escherichia coli K-12 sub MG1655

Genome GCF_000005845.2 (Gammaproteobacteria); 2 of 2 orthologous groups present.

- AsnA, Asparagine synthetase A (COG2502; EC 6.3.1.1): b3744 (NP_418200.1, 330 aa)
  L-aspartate + NH4(+) + ATP = L-asparagine + AMP + diphosphate + H(+)
- AsnB, Asparagine synthetase B (glutamine-hydrolyzing) (COG0367; EC 6.3.5.4): b0674 (NP_415200.1, 554 aa)
  L-aspartate + L-glutamine + ATP + H2O = L-asparagine + L-glutamate + AMP + diphosphate + H(+)
